Protein lipoylation via endogenous pathway in Desulfococcus multivorans DSM 2059

Class: Protein modification. Proteins placed by automatic annotation (unreviewed entries).

Sub-pathway: protein N(6)-(lipoyl)lysine from octanoyl-[acyl-carrier-protein]
Step 1 of 2: lipoyl(octanoyl) transferase (EC 2.3.1.181). Genes: lipB (dsmv_0120, S7TUG1)
  octanoyl-[ACP] + L-lysyl-[protein] = N(6)-octanoyl-L-lysyl-[protein] + holo-[ACP] + H(+) [RHEA:17665]
Step 2 of 2: lipoyl synthase (EC 2.8.1.8). Genes: lipA (dsmv_0121, S7TTM8)
  [[Fe-S] cluster scaffold protein carrying a second [4Fe-4S](2+) cluster] + N(6)-octanoyl-L-lysyl-[protein] + 2 oxidized [2Fe-2S]-[ferredoxin] + 2 S-adenosyl-L-methionine + 4 H(+) = [[Fe-S] cluster scaffold protein] + N(6)-[(R)-dihydrolipoyl]-L-lysyl-[protein] + 4 Fe(3+) + 2 hydrogen sulfide + 2 5'-deoxyadenosine + 2 L-methionine + 2 reduced [2Fe-2S]-[ferredoxin] [RHEA:16585]
